Organism: Pandoraea communis. Proteins placed by automatic annotation (unreviewed entries).

Other members. Genes: shc (PCO31111_02347, A0A5E4V2E4)

Pathway: hopanoid biosynthesis (secondary metabolite biosynthesis) in Pandoraea communis.
